Gut microbiome atlas model msp_0966: genome-scale metabolic model of unclassified Clostridiales 4 (metagenomic species pangenome msp_0966)
An automatically built model of a metagenomic species pangenome from the Human Gut Microbiome Atlas. It has no gene rules.

The model has 1374 reactions, 1371 metabolites and 0 genes. Metabolites by compartment: cytosol 1228, boundary 142, extracellularC 1.
The model file names no subsystems; reactions are grouped by the subsystem or pathway that their identifiers have in BiGG, VMH, KEGG or MetaCyc, so a group may be only a fragment of its pathway.

Subsystems (reactions, genes):
- Reactions with no subsystem: 393, 0
- Transport: 153, 0
- Exchange and demand reactions: 133, 0
- Purine metabolism: 55, 0
- Pyrimidine metabolism: 38, 0
- Cysteine and methionine metabolism: 30, 0
- Fatty acid biosynthesis: 30, 0
- Arginine and proline metabolism: 20, 0
- Galactose metabolism: 20, 0
- Glycolysis / Gluconeogenesis: 18, 0
- Aminoacyl-tRNA biosynthesis: 18, 0
- Terpenoid backbone biosynthesis: 17, 0
- Glycine, serine and threonine metabolism: 16, 0
- Alanine, aspartate and glutamate metabolism: 16, 0
- Lysine biosynthesis: 15, 0
- Amino sugar and nucleotide sugar metabolism: 14, 0
- Porphyrin and chlorophyll metabolism: 14, 0
- Starch and sucrose metabolism: 13, 0
- Nicotinate and nicotinamide metabolism: 13, 0
- Phenylalanine, tyrosine and tryptophan biosynthesis: 13, 0
- Valine, leucine and isoleucine biosynthesis: 13, 0
- Pantothenate and CoA biosynthesis: 12, 0
- Glycerophospholipid metabolism: 12, 0
- Fructose and mannose metabolism: 12, 0
- Pentose phosphate pathway: 12, 0
- Ubiquinone and other terpenoid-quinone biosynthesis: 11, 0
- Steroid hormone biosynthesis: 11, 0
- Thiamine metabolism: 10, 0
- Glycerolipid metabolism: 10, 0
- Drug metabolism - other enzymes: 10, 0
- One carbon pool by folate: 9, 0
- Pentose and glucuronate interconversions: 9, 0
- Pyruvate metabolism: 8, 0
- Citrate cycle (TCA cycle): 8, 0
- Histidine metabolism: 8, 0
- Primary bile acid biosynthesis: 8, 0
- Peptidoglycan biosynthesis: 8, 0
- Glutathione metabolism: 6, 0
- Glyoxylate and dicarboxylate metabolism: 6, 0
- Propanoate metabolism: 6, 0
- Butanoate metabolism: 6, 0
- Benzoate degradation: 6, 0
- Riboflavin metabolism: 5, 0
- Vitamin B6 metabolism: 5, 0
- Phenylalanine metabolism: 5, 0
- Chloroalkane and chloroalkene degradation: 5, 0
- Nitrogen metabolism: 4, 0
- Lysine degradation: 4, 0
- Valine, leucine and isoleucine degradation: 4, 0
- Fatty Acid Degradation: 4, 0
- Sphingolipid metabolism: 4, 0
- Chlorocyclohexane and chlorobenzene degradation: 4, 0
- Taurine and hypotaurine metabolism: 3, 0
- Streptomycin biosynthesis: 3, 0
- D-Alanine metabolism: 3, 0
- Synthesis and degradation of ketone bodies: 3, 0
- Folate biosynthesis: 3, 0
- Tryptophan metabolism: 3, 0
- D-Arginine and D-ornithine metabolism: 3, 0
- Steroid biosynthesis: 3, 0
- Selenocompound metabolism: 3, 0
- phytyl diphosphate biosynthesis: 3, 0
- Sulfur metabolism: 2, 0
- Methane metabolism: 2, 0
- Carbon fixation in photosynthetic organisms: 2, 0
- Biotin metabolism: 2, 0
- Inositol phosphate metabolism: 2, 0
- Retinol metabolism: 2, 0
- Cyanoamino acid metabolism: 2, 0
- D-Glutamine and D-glutamate metabolism: 2, 0
- Aminobenzoate degradation: 2, 0
- Caprolactam degradation: 2, 0
- Naphthalene degradation: 2, 0
- Ether lipid metabolism: 2, 0
- superpathway of fatty acid biosynthesis II (plant): 2, 0
- (aminomethyl)phosphonate degradation: 1, 0
- pyruvate fermentation to acetate and lactate I: 1, 0
- superoxide radicals degradation: 1, 0
- glucose and glucose-1-phosphate degradation: 1, 0
- S-methyl-5-thio-alpha-D-ribose 1-phosphate degradation II: 1, 0
- Toluene degradation: 1, 0
- Biosynthesis of siderophore group nonribosomal peptides: 1, 0
- sedoheptulose bisphosphate bypass: 1, 0
- L-lysine biosynthesis I: 1, 0
- glycocholate metabolism (bacteria): 1, 0
- Penicillin and cephalosporin biosynthesis: 1, 0
- methylglyoxal degradation VI: 1, 0
- superpathway of seleno-compound metabolism: 1, 0
- lactose degradation II: 1, 0
- Tyrosine metabolism: 1, 0
- Phenylpropanoid biosynthesis: 1, 0
- Styrene degradation: 1, 0
- poly(ribitol phosphate) wall teichoic acid biosynthesis I (B. subtilis): 1, 0
- Biosynthesis of ansamycins: 1, 0
- long-chain fatty acid activation: 1, 0
- Glycosphingolipid biosynthesis - ganglio series: 1, 0
- UREA CYCLE: 1, 0
- vancomycin resistance I: 1, 0
- Ascorbate and aldarate metabolism: 1, 0
- Biosynthesis of unsaturated fatty acids: 1, 0
- enterobacterial common antigen biosynthesis: 1, 0
- superpathway of branched chain amino acid biosynthesis: 1, 0
- superpathway of phospholipid biosynthesis I (bacteria): 1, 0
- Flavone and flavonol biosynthesis: 1, 0
- Phosphonate and phosphinate metabolism: 1, 0
- ketogluconate metabolism: 1, 0
- Limonene and pinene degradation: 1, 0
- ATP biosynthesis: 1, 0
- L-leucine degradation I: 1, 0

Biomass reaction Biomass_Bacteria: 54.613 H2O + 59.98 ATP + 0.001787 NAD + 4.5e-05 NADH + 0.000335 NADPH + 0.000112 NADP + 0.000168 CoA + 0.01128 NH3 + 0.000223 FAD + 0.000223 Pyridoxal phosphate + 0.000223 S-Adenosyl-L-methionine + 0.000279 Acetyl-CoA + 0.2557 L-Glutamate + 0.000223 Heme + 0.003008 Mn2+ + 0.5953 Glycine + 0.003008 Zn2+ + 0.4991 L-Alanine + 0.2091 GTP + 0.3334 L-Lysine + 0.2342 L-Aspartate + 0.000223 GSH + 0.00376 Sulfate + 0.2874 L-Arginine + 0.1298 CTP + 0.2557 L-Glutamine + 0.2097 L-Serine + 0.000223 TPP + 0.003008 Cu2+ + 0.1493 L-Methionine + 0.1401 UTP + 0.004512 Ca2+ + 0.05523 L-Tryptophan + 0.18 L-Phenylalanine + 0.134 L-Tyrosine + 3.1e-05 Malonyl-CoA + 9.8e-05 Succinyl-CoA + 0.08899 L-Cysteine + 0.000223 Tetrahydrofolate + 0.004512 Cl- + 0.4378 L-Leucine + 0.02481 dATP + 0.03327 Putrescine + 0.0921 L-Histidine + 0.000223 5-10-Methylenetetrahydrofolate + 0.2148 L-Proline + 0.2342 L-Asparagine + 0.003008 Co2+ + 0.4119 L-Valine + 0.2465 L-Threonine + 0.000223 10-Formyltetrahydrofolate + 0.000223 Chorismate + 0.000223 Riboflavin + 0.02561 dGTP + 0.007519 Mg + 0.006744 Spermidine + 0.2823 L-Isoleucine + 0.000223 5-Methyltetrahydrofolate + 0.02561 dCTP + 0.02481 TTP + 0.000223 Siroheme + 5.5e-05 Bactoprenyl diphosphate + 0.006767 Fe2+ + 0.006767 fe3 + 0.001345 two linked disacharide tripeptide murein units (uncrosslinked, middle of chain) + 0.000605 two disacharide linked murein units, tripeptide crosslinked tetrapeptide (A2pm->D-ala) (middle of chain) + 0.005381 two linked disacharide tetrapeptide murein units (uncrosslinked, middle of chain) + 0.005448 two disacharide linked murein units, tetrapeptide corsslinked tetrapeptide (A2pm->D-ala) (middle of chain) + 0.000673 three disacharide linked murein units (tetrapeptide crosslinked tetrapeptide (A2pm->D-ala) & tetrapeptide corsslinked tetrapeptide (A2pm->D-ala)) (middle of chain) => 59.81 ADP + 58.8062 Phosphate + 0.7498 PPi + 59.81 H+ + Biomass